Organism: Sphingorhabdus contaminans. Proteins placed by automatic annotation (unreviewed entries).

Sub-pathway: L-glutamate from L-proline
Step 2 of 2: L-glutamate gamma-semialdehyde dehydrogenase (EC 1.2.1.88); proline dehydrogenase (EC 1.5.5.2). Genes: FOM92_06875 (A0A553WK49)
  L-glutamate 5-semialdehyde + NAD(+) + H2O = L-glutamate + NADH + 2 H(+) [RHEA:30235]
  L-proline + a quinone = (S)-1-pyrroline-5-carboxylate + a quinol + H(+) [RHEA:23784]

Pathway: L-proline degradation into L-glutamate (amino-acid degradation) in Sphingorhabdus contaminans.
